Target: Plaat1
Organism: Mus musculus (translated from human by orthology)
Evidence: text mining, prediction, high-throughput screens or automatic expansion of pathway diagrams; not curated as such by hand
Identifier: A0A0R4J130

Text-mined or predicted regulation:
Cebpb (CCAAT/enhancer-binding protein beta) induces transcription of Plaat1 [ExTRI; PMID 11116053]
Sp1 induces transcription of Plaat1 [GEREDB; PMID 12054540]
Sp3 (Transcription factor Sp3) induces transcription of Plaat1 [GEREDB; PMID 12054540]
Transcription factors without a cited paper, each regulates transcription of Plaat1: Esr1, Tal1, Tfap2c, Tp53 [PAZAR, DoRothEA confidence D]